A KEGG organism pathway
Organism: Georgenia sp. TF02-10 (Prokaryotes > Bacteria > Actinomycetota > Georgenia)
Derived from the reference map by orthology, which does not show that the pathway is active here.
Only part of this genome's gene assignments is listed here.

[Reactions]
- Propanoyl-CoA <=> Propenoyl-CoA. Propanoyl-CoA + Oxygen <=> Propenoyl-CoA + Hydrogen peroxide (R12356, EC 1.3.3.6). Catalysed by acyl-CoA oxidase: MF406_17115.
- beta-Alanine => Pantothenate. ATP + (R)-Pantoate + beta-Alanine <=> AMP + Diphosphate + Pantothenate (R02473, EC 6.3.2.1). Catalysed by pantoate--beta-alanine ligase: panC (MF406_16550).

Name of this pathway: beta-Alanine metabolism - Georgenia sp. TF02-10
KEGG pathway gew00410
Class: Metabolism > Metabolism of other amino acids
